Organism: Homo sapiens
Evidence: text mining, prediction, high-throughput screens or automatic expansion of pathway diagrams; not curated as such by hand

Text-mined or predicted regulation:
- RPS6KA3 (Ribosomal protein S6 kinase alpha-3) acts on [this gene product] [NetworKIN; PMID 17570479]
- HNF1B (Hepatocyte nuclear factor 1-beta) induces transcription of [this gene product] [ExTRI; PMID 19487294]
- Transcription factors without a cited paper, each regulates transcription of [this gene product]: CEBPA, CTCF, E2F4, ETS1, FOS, GATA2, HNF4A, RUNX1, SPI1, TFAP2C [PAZAR, DoRothEA confidence D]; FOXA1, SOX2 [PAZAR, ReMap, DoRothEA confidence B]; FOXP1, GABPA, HOXA9, HOXB13, NR2C2, RELB, STAT2, STAT5B, TBX21, TERF2, ZBTB11, ZNF740 [ReMap, DoRothEA confidence D]; STAT1 [ARACNe-GTEx, PAZAR, DoRothEA confidence D]
- Phosphorylation at Ser312 by RPS6KA3 [KEA; PMID 17570479]

Target: TRIP12
Identifier: Q14669
Protein name: E3 ubiquitin-protein ligase TRIP12